Naphthalene degradation - Paenibacillus bovis
KEGG pathway pbv00626
Organism: Paenibacillus bovis (Prokaryotes > Bacteria > Bacilli > Paenibacillus)
The steps and any description are KEGG's general ones. This genome's genes are matched to them by orthology.
Class: Metabolism > Xenobiotics biodegradation and metabolism

[Reactions]
  1-Hydroxymethylnaphthalene => 1-Naphthaldehyde. 1-Hydroxymethylnaphthalene + NAD+ <=> 1-Naphthaldehyde + NADH + H+ (R06917, EC 1.1.1.1). Catalysed by S-(hydroxymethyl)glutathione dehydrogenase / alcohol dehydrogenase: AR543_13450; acetaldehyde dehydrogenase / alcohol dehydrogenase: AR543_17060; alcohol dehydrogenase: AR543_04345.
  (2-Naphthyl)methanol => 2-Naphthaldehyde. (2-Naphthyl)methanol + NAD+ <=> 2-Naphthaldehyde + NADH + H+ (R06927, EC 1.1.1.1). Catalysed by S-(hydroxymethyl)glutathione dehydrogenase / alcohol dehydrogenase: AR543_13450; acetaldehyde dehydrogenase / alcohol dehydrogenase: AR543_17060; alcohol dehydrogenase: AR543_04345.
